Pathway: Folate biosynthesis - Acidianus ambivalens
KEGG pathway aamb00790
Organism: Acidianus ambivalens (Prokaryotes > Archaea > Thermoproteota > Acidianus)
Projected from a reference pathway through KEGG orthologs, so not all of it need apply to this organism.
Class: Metabolism > Metabolism of cofactors and vitamins

[Molybdenum cofactor biosynthesis, GTP => molybdenum cofactor (module M00880, complete in this genome)]
1. GTP => (8S)-3',8-Cyclo-7,8-dihydroguanosine 5'-triphosphate. GTP + S-Adenosyl-L-methionine + Reduced acceptor <=> (8S)-3',8-Cyclo-7,8-dihydroguanosine 5'-triphosphate + 5'-Deoxyadenosine + L-Methionine + Acceptor (R09394, EC 4.1.99.22). Catalysed by GTP 3',8-cyclase: moaA (D1866_01290).
2. (8S)-3',8-Cyclo-7,8-dihydroguanosine 5'-triphosphate => Precursor Z. (8S)-3',8-Cyclo-7,8-dihydroguanosine 5'-triphosphate + H2O <=> Precursor Z + Diphosphate (R11372, EC 4.6.1.17). Catalysed by cyclic pyranopterin monophosphate synthase: moaC (D1866_10290).
3. Precursor Z => Molybdopterin. Precursor Z + 2 Thiocarboxy-[sulfur-carrier protein] <=> Molybdopterin + 2 Sulfur-carrier protein (R09395, EC 2.8.1.12). Catalysed by MoaE-MoaD fusion protein: D1866_05925.
4. Molybdopterin => Adenylated molybdopterin. ATP + Molybdopterin <=> Diphosphate + Adenylated molybdopterin (R09726, EC 2.7.7.75). Catalysed by molybdopterin adenylyltransferase: D1866_07160.
5. Adenylated molybdopterin => Molybdoenzyme molybdenum cofactor. Adenylated molybdopterin + Molybdate <=> Molybdoenzyme molybdenum cofactor + AMP + H2O (R09735, EC 2.10.1.1). Catalysed by molybdopterin molybdotransferase: D1866_10470.

[PreQ1 biosynthesis, GTP => 7-Aminomethyl-7-deazaguanine (module M00988, partly present)]
1. GTP => Formamidopyrimidine nucleoside triphosphate. GTP + H2O <=> Formamidopyrimidine nucleoside triphosphate (R00428, EC 3.5.4.16). Catalysed by GTP cyclohydrolase IA: folE (D1866_01280).
2. Formamidopyrimidine nucleoside triphosphate => 2,5-Diaminopyrimidine nucleoside triphosphate. Formamidopyrimidine nucleoside triphosphate + H2O <=> 2,5-Diaminopyrimidine nucleoside triphosphate + Formate (R05046, EC 3.5.4.16). Catalysed by GTP cyclohydrolase IA: folE.
3. 2,5-Diaminopyrimidine nucleoside triphosphate <=> 2,5-Diamino-6-(5'-triphosphoryl-3',4'-trihydroxy-2'-oxopentyl)-amino-4-oxopyrimidine (R05048, EC 3.5.4.16). Catalysed by GTP cyclohydrolase IA: folE.
4. 2,5-Diamino-6-(5'-triphosphoryl-3',4'-trihydroxy-2'-oxopentyl)-amino-4-oxopyrimidine => 7,8-Dihydroneopterin 3'-triphosphate. 7,8-Dihydroneopterin 3'-triphosphate + H2O <=> 2,5-Diamino-6-(5'-triphosphoryl-3',4'-trihydroxy-2'-oxopentyl)-amino-4-oxopyrimidine (R04639, EC 3.5.4.16). Catalysed by GTP cyclohydrolase IA: folE.
5. 7,8-Dihydroneopterin 3'-triphosphate => 6-Carboxy-5,6,7,8-tetrahydropterin. 7,8-Dihydroneopterin 3'-triphosphate + H2O <=> 6-Carboxy-5,6,7,8-tetrahydropterin + Acetaldehyde + Triphosphate (R09959, EC 4.1.2.50). Catalysed by 6-pyruvoyltetrahydropterin/6-carboxytetrahydropterin synthase: D1866_06015.
6. 6-Carboxy-5,6,7,8-tetrahydropterin => 7-Carboxy-7-carbaguanine. 6-Carboxy-5,6,7,8-tetrahydropterin <=> 7-Carboxy-7-carbaguanine + Ammonia (R10002, EC 4.3.99.3). Catalysed by 7-carboxy-7-deazaguanine synthase: D1866_04095.
7. 7-Carboxy-7-carbaguanine => 7-Cyano-7-carbaguanine. 2 ATP + Ammonia + 7-Carboxy-7-carbaguanine <=> 2 AMP + 2 Diphosphate + 7-Cyano-7-carbaguanine (R09978, EC 6.3.4.20). Catalysed by 7-cyano-7-deazaguanine synthase: queC (D1866_02360), D1866_03885.
8. 7-Cyano-7-carbaguanine => 7-Aminomethyl-7-carbaguanine. Reaction R07605. No gene is listed for this step.

[Further reactions]
* 6-(Hydroxymethyl)-7,8-dihydropterin => 6-Hydroxymethyl-7,8-dihydropterin diphosphate. ATP + 6-(Hydroxymethyl)-7,8-dihydropterin <=> AMP + 6-Hydroxymethyl-7,8-dihydropterin diphosphate (R03503, EC 2.7.6.3). Catalysed by 2-amino-4-hydroxy-6-hydroxymethyldihydropteridine diphosphokinase: D1866_05990.
* 7,8-Dihydroneopterin 3'-triphosphate => 6-Pyruvoyltetrahydropterin. 7,8-Dihydroneopterin 3'-triphosphate <=> 6-Pyruvoyltetrahydropterin + Triphosphate (R04286, EC 4.2.3.12). Catalysed by 6-pyruvoyltetrahydropterin/6-carboxytetrahydropterin synthase: D1866_06015.
* 4-(beta-D-Ribofuranosyl)aniline 5'-phosphate + 6-Hydroxymethyl-7,8-dihydropterin diphosphate => N-[(7,8-Dihydropterin-6-yl)methyl]-4-(beta-D-ribofuranosyl)aniline 5'-phosphate. 6-Hydroxymethyl-7,8-dihydropterin diphosphate + 4-(beta-D-Ribofuranosyl)aniline 5'-phosphate <=> N-[(7,8-Dihydropterin-6-yl)methyl]-4-(beta-D-ribofuranosyl)aniline 5'-phosphate + Diphosphate (R10339, EC 2.5.1.105). Catalysed by 7,8-dihydropterin-6-yl-methyl-4-(beta-D-ribofuranosyl)aminobenzene 5'-phosphate synthase: D1866_08085.
* 4a-Hydroxytetrahydrobiopterin => Dihydrobiopterin. 4a-Hydroxytetrahydrobiopterin <=> Dihydrobiopterin + H2O (R04734, EC 4.2.1.96). Catalysed by 4a-hydroxytetrahydrobiopterin dehydratase: D1866_06875.
* Molybdoenzyme molybdenum cofactor => Guanylyl molybdenum cofactor. Molybdoenzyme molybdenum cofactor + GTP <=> Guanylyl molybdenum cofactor + Diphosphate (R11581, EC 2.7.7.77). Catalysed by molybdenum cofactor guanylyltransferase: D1866_10475.
* Molybdoenzyme molybdenum cofactor => Cytidylyl molybdenum cofactor. Molybdoenzyme molybdenum cofactor + CTP <=> Cytidylyl molybdenum cofactor + Diphosphate (R11582, EC 2.7.7.76). Catalysed by molybdenum cofactor cytidylyltransferase: D1866_06095.
* 5-Phospho-alpha-D-ribose 1-diphosphate + 4-Hydroxybenzoate => 4-(beta-D-Ribofuranosyl)phenol 5'-phosphate. 5-Phospho-alpha-D-ribose 1-diphosphate + 4-Hydroxybenzoate <=> 4-(beta-D-Ribofuranosyl)phenol 5'-phosphate + CO2 + Diphosphate (R11102, EC 2.4.2.54). Catalysed by beta-ribofuranosylaminobenzene 5'-phosphate synthase: D1866_01250.

[Modules complete in this genome]
* Molybdenum cofactor biosynthesis, GTP => molybdenum cofactor (M00880)
